S-adenosylmethioninamine biosynthesis in Lophiotrema nucula

Class: Amine and polyamine biosynthesis. Proteins placed by automatic annotation (unreviewed entries).

Other members. Genes: BDV96DRAFT_613657 (A0A6A5Z688)
